A KEGG organism pathway
Organism: Halalkalicoccus jeotgali (Prokaryotes > Archaea > Methanobacteriota > Halalkalicoccus)
Projected from a reference pathway through KEGG orthologs, so not all of it need apply to this organism.

Genes:
- HacjB3_00555: phosphoesterase DHHA1 [K07462; EC 3.1.-.-]
- HacjB3_14720: replication factor A [K07466]

The pathway described above: Homologous recombination - Halalkalicoccus jeotgali
KEGG pathway hje03440
Class: Genetic Information Processing > Replication and repair
